MapMan bin: Chromatin organisation > post-translational histone modification > histone lysine methylation > class-V histone methyltransferase (Suvar)
Species: Utricularia gibba
Database: MapMan bin assignment (PLAZA 5.0)
Identifier: 12.3.3.6
Parent bin: Chromatin organisation > post-translational histone modification > histone lysine methylation

Genes assigned to this bin (6):
unitig_26.g10130, unitig_27.g24741, unitig_37.g12286, unitig_60.g25730, unitig_736.g22253, unitig_899.g15136
